LPS O-antigen biosynthesis in Sedimenticola thiotaurini

Class: Bacterial outer membrane biogenesis. Proteins placed by automatic annotation (unreviewed entries).

Member: dTDP-4-dehydrorhamnose reductase (EC 1.1.1.133). Genes: AAY24_11320 (A0A0F7K101)
  dTDP-beta-L-rhamnose + NADP(+) = dTDP-4-dehydro-beta-L-rhamnose + NADPH + H(+) [RHEA:21796]
